Urea cycle in Ascodesmis nigricans

Class: Nitrogen metabolism. Proteins placed by automatic annotation (unreviewed entries).

Sub-pathway: L-ornithine and urea from L-arginine
Step 1 of 1: arginase (EC 3.5.3.1). Genes: EX30DRAFT_359780 (A0A4S2MSC9), EX30DRAFT_315030 (A0A4S2N3C3)
  L-arginine + H2O = urea + L-ornithine [RHEA:20569]
